# Carubv10009492m.g targets

Organism: Capsella rubella
Source: PlantRegMap
Method: promoter scan with the factor's binding motif, no further support

Genes with the motif in their promoter (306):
Carubv10016513m.g, Carubv10023087m.g, Carubv10013084m.g, Carubv10024689m.g, Carubv10000540m.g, Carubv10018556m.g, Carubv10025482m.g, Carubv10008667m.g, Carubv10001628m.g, Carubv10011222m.g, Carubv10020618m.g, Carubv10015372m.g, Carubv10010177m.g, Carubv10020638m.g, Carubv10016429m.g, Carubv10007684m.g, Carubv10018570m.g, Carubv10015397m.g, Carubv10025418m.g, Carubv10011977m.g, Carubv10011374m.g, Carubv10007032m.g, Carubv10008088m.g, Carubv10014815m.g, Carubv10015497m.g,
Carubv10010073m.g, Carubv10020289m.g, Carubv10000113m.g, Carubv10004389m.g, Carubv10021124m.g, Carubv10020879m.g, Carubv10026747m.g, Carubv10023285m.g, Carubv10009370m.g, Carubv10009494m.g, Carubv10001119m.g, Carubv10017061m.g, Carubv10016527m.g, Carubv10002565m.g, Carubv10001892m.g, Carubv10011301m.g, Carubv10028656m.g, Carubv10025499m.g, Carubv10024272m.g, Carubv10015734m.g, Carubv10014210m.g, Carubv10006561m.g, Carubv10015814m.g, Carubv10018936m.g, Carubv10003130m.g,
Carubv10016746m.g, Carubv10023408m.g, Carubv10002193m.g, Carubv10018188m.g, Carubv10011913m.g, Carubv10013802m.g, Carubv10022887m.g, Carubv10008244m.g, Carubv10002256m.g, Carubv10005876m.g, Carubv10003341m.g, Carubv10003549m.g, Carubv10003174m.g, Carubv10014572m.g, Carubv10028095m.g, Carubv10021109m.g, Carubv10027804m.g, Carubv10003176m.g, Carubv10025877m.g, Carubv10004975m.g, Carubv10022101m.g, Carubv10006658m.g, Carubv10025190m.g, Carubv10025495m.g, Carubv10018607m.g,
Carubv10007430m.g, Carubv10018194m.g, Carubv10012157m.g, Carubv10015865m.g, Carubv10024566m.g, Carubv10006152m.g, Carubv10011517m.g, Carubv10011493m.g, Carubv10022424m.g, Carubv10002906m.g, Carubv10009719m.g, Carubv10007932m.g, Carubv10017633m.g, Carubv10004597m.g, Carubv10007319m.g, Carubv10000592m.g, Carubv10005574m.g, Carubv10017418m.g, Carubv10022649m.g, Carubv10025491m.g, Carubv10006231m.g, Carubv10002312m.g, Carubv10004195m.g, Carubv10020167m.g, Carubv10026118m.g,
Carubv10027479m.g, Carubv10019094m.g, Carubv10015057m.g, Carubv10010137m.g, Carubv10004708m.g, Carubv10008597m.g, Carubv10026201m.g, Carubv10018810m.g, Carubv10006587m.g, Carubv10026172m.g, Carubv10014843m.g, Carubv10027988m.g, Carubv10019502m.g, Carubv10002508m.g, Carubv10028209m.g, Carubv10019308m.g, Carubv10005091m.g, Carubv10006871m.g, Carubv10003532m.g, Carubv10027112m.g, Carubv10002036m.g, Carubv10011935m.g, Carubv10005918m.g, Carubv10025187m.g, Carubv10027029m.g,
Carubv10024092m.g, Carubv10018831m.g, Carubv10022480m.g, Carubv10027588m.g, Carubv10027732m.g, Carubv10009423m.g, Carubv10021631m.g, Carubv10023871m.g, Carubv10028411m.g, Carubv10018253m.g, Carubv10006355m.g, Carubv10002237m.g, Carubv10014052m.g, Carubv10004292m.g, Carubv10028569m.g, Carubv10010839m.g, Carubv10011091m.g, Carubv10011657m.g, Carubv10006796m.g, Carubv10019066m.g, Carubv10011855m.g, Carubv10023955m.g, Carubv10015149m.g, Carubv10008779m.g, Carubv10002988m.g,
Carubv10000367m.g, Carubv10018247m.g, Carubv10026955m.g, Carubv10023197m.g, Carubv10001482m.g, Carubv10021417m.g, Carubv10007017m.g, Carubv10003098m.g, Carubv10020414m.g, Carubv10014043m.g, Carubv10026507m.g, Carubv10017109m.g, Carubv10021538m.g, Carubv10004891m.g, Carubv10013177m.g, Carubv10017143m.g, Carubv10019573m.g, Carubv10021252m.g, Carubv10016122m.g, Carubv10003671m.g, Carubv10014242m.g, Carubv10016890m.g, Carubv10020078m.g, Carubv10007798m.g, Carubv10015490m.g,
Carubv10000839m.g, Carubv10006201m.g, Carubv10007366m.g, Carubv10014625m.g, Carubv10019667m.g, Carubv10019702m.g, Carubv10025847m.g, Carubv10020789m.g, Carubv10003894m.g, Carubv10003746m.g, Carubv10028164m.g, Carubv10002940m.g, Carubv10026758m.g, Carubv10021242m.g, Carubv10020009m.g, Carubv10005037m.g, Carubv10013554m.g, Carubv10010299m.g, Carubv10009286m.g, Carubv10000350m.g, Carubv10020615m.g, Carubv10000397m.g, Carubv10004237m.g, Carubv10015254m.g, Carubv10015066m.g,
Carubv10020424m.g, Carubv10011032m.g, Carubv10021557m.g, Carubv10011245m.g, Carubv10026147m.g, Carubv10012842m.g, Carubv10026238m.g, Carubv10005636m.g, Carubv10015266m.g, Carubv10009020m.g, Carubv10003487m.g, Carubv10027123m.g, Carubv10021278m.g, Carubv10023691m.g, Carubv10016868m.g, Carubv10017614m.g, Carubv10027805m.g, Carubv10021985m.g, Carubv10026301m.g, Carubv10012696m.g, Carubv10027087m.g, Carubv10009062m.g, Carubv10023340m.g, Carubv10021822m.g, Carubv10006756m.g,
Carubv10023023m.g, Carubv10024672m.g, Carubv10002254m.g, Carubv10026785m.g, Carubv10026784m.g, Carubv10007989m.g, Carubv10010574m.g, Carubv10017771m.g, Carubv10013395m.g, Carubv10007373m.g, Carubv10008744m.g, Carubv10001917m.g, Carubv10024774m.g, Carubv10014398m.g, Carubv10005830m.g, Carubv10021851m.g, Carubv10001476m.g, Carubv10027262m.g, Carubv10028385m.g, Carubv10003657m.g, Carubv10022810m.g, Carubv10021098m.g, Carubv10022141m.g, Carubv10011195m.g, Carubv10012863m.g,
Carubv10001836m.g, Carubv10000981m.g, Carubv10011476m.g, Carubv10002815m.g, Carubv10007053m.g, Carubv10008310m.g, Carubv10027096m.g, Carubv10021658m.g, Carubv10027820m.g, Carubv10009922m.g, Carubv10015009m.g, Carubv10026173m.g, Carubv10004388m.g, Carubv10000723m.g, Carubv10012927m.g, Carubv10002667m.g, Carubv10019287m.g, Carubv10018369m.g, Carubv10012560m.g, Carubv10028128m.g, Carubv10018454m.g, Carubv10022053m.g, Carubv10021017m.g, Carubv10018861m.g, Carubv10006717m.g,
Carubv10003187m.g, Carubv10018594m.g, Carubv10006875m.g, Carubv10024592m.g, Carubv10021708m.g, Carubv10014354m.g, Carubv10012619m.g, Carubv10011746m.g, Carubv10003899m.g, Carubv10011649m.g, Carubv10015159m.g, Carubv10019077m.g, Carubv10025762m.g, Carubv10008398m.g, Carubv10019878m.g, Carubv10009635m.g, Carubv10000654m.g, Carubv10014029m.g, Carubv10023308m.g, Carubv10016900m.g, Carubv10001439m.g, Carubv10022360m.g, Carubv10022430m.g, Carubv10020571m.g, Carubv10022139m.g,
Carubv10006285m.g, Carubv10008631m.g, Carubv10026326m.g, Carubv10000523m.g, Carubv10003311m.g, Carubv10003398m.g
